Phosphatidylinositol phosphate biosynthesis in Ploceus nigricollis

Class: Phospholipid metabolism. Proteins placed by automatic annotation (unreviewed entries).

Member: phosphatidylinositol-4,5-bisphosphate 3-kinase (EC 2.7.1.153); phosphatidylinositol 3-kinase (EC 2.7.1.137). Genes: Pik3cd (PLONIG_R01753, A0A7L0Z155)
  a 1,2-diacyl-sn-glycero-3-phospho-(1D-myo-inositol-4,5-bisphosphate) + ATP = a 1,2-diacyl-sn-glycero-3-phospho-(1D-myo-inositol-3,4,5-trisphosphate) + ADP + H(+) [RHEA:21292]
  a 1,2-diacyl-sn-glycero-3-phospho-(1D-myo-inositol) + ATP = a 1,2-diacyl-sn-glycero-3-phospho-(1D-myo-inositol-3-phosphate) + ADP + H(+) [RHEA:12709]
  1-octadecanoyl-2-(5Z,8Z,11Z,14Z)-eicosatetraenoyl-sn-glycero-3-phospho-1D-myo-inositol 4,5-bisphosphate + ATP = 1-octadecanoyl-2-(5Z,8Z,11Z,14Z-eicosatetraenoyl)-sn-glycero-3-phospho-(1D-myo-inositol 3,4,5-triphosphate) + ADP + H(+) [RHEA:43396]
Member: phosphatidylinositol-4,5-bisphosphate 3-kinase (EC 2.7.1.153); non-specific serine/threonine protein kinase (EC 2.7.11.1); phosphatidylinositol 3-kinase (EC 2.7.1.137); phosphatidylinositol-4-phosphate 3-kinase (EC 2.7.1.154). Genes: Pik3cg (PLONIG_R14162, A0A7L0Y3E6)
  a 1,2-diacyl-sn-glycero-3-phospho-(1D-myo-inositol-4,5-bisphosphate) + ATP = a 1,2-diacyl-sn-glycero-3-phospho-(1D-myo-inositol-3,4,5-trisphosphate) + ADP + H(+) [RHEA:21292]
  L-seryl-[protein] + ATP = O-phospho-L-seryl-[protein] + ADP + H(+) [RHEA:17989]
  a 1,2-diacyl-sn-glycero-3-phospho-(1D-myo-inositol) + ATP = a 1,2-diacyl-sn-glycero-3-phospho-(1D-myo-inositol-3-phosphate) + ADP + H(+) [RHEA:12709]
  a 1,2-diacyl-sn-glycero-3-phospho-(1D-myo-inositol 4-phosphate) + ATP = a 1,2-diacyl-sn-glycero-3-phospho-(1D-myo-inositol-3,4-bisphosphate) + ADP + H(+) [RHEA:18373]
